Pathway: map04900 - Chrysoperla carnea
KEGG pathway ccrn04900
Organism: Chrysoperla carnea (Eukaryotes > Animals > Insects > other Insecta)
The steps and any description are KEGG's general ones. This genome's genes are matched to them by orthology.

[Genes]
* 123301605: sepiapterin reductase-like [K00072; EC 1.1.1.153]
* Dhpr (123301607): dihydropteridine reductase [K00357; EC 1.5.1.34]
* 123295827: probable cytochrome P450 49a1 [K00498; EC 1.14.15.6]
* ple (123294710): tyrosine 3-monooxygenase isoform X1 [K00501; EC 1.14.16.2]
* Pi3K92E (123295431): phosphatidylinositol 4,5-bisphosphate 3-kinase catalytic subunit delta isoform [K00922; EC 2.7.1.153]
* 123297689: lipase 3-like isoform X1 [K01052; EC 3.1.1.13]
* 123298831: lipase 3-like [K01052; EC 3.1.1.13]
* 123300702: lipase 3-like [K01052; EC 3.1.1.13]
* Pu (123292376): GTP cyclohydrolase 1 isoform X1 [K01495; EC 3.5.4.16]
* 123291048: aromatic-L-amino-acid decarboxylase [K01593; EC 4.1.1.28, 4.1.1.105]
* purple (123301629): 6-pyruvoyl tetrahydrobiopterin synthase [K01737; EC 4.2.3.12, 4.1.2.50]
* Pi3K21B (123302198): phosphoinositide-3-kinase regulatory subunit alpha/beta/delta [K02649]
* 123293984: glycogen synthase kinase-3 beta-like isoform X1 [K03083; EC 2.7.11.26]
* 123293529: heat shock protein 68-like isoform X1 [K03283]
* 123294286: heat shock protein 70 A1-like isoform X1 [K03283]
* 123294287: heat shock protein 70 A1-like isoform X1 [K03283]
* 123297509: heat shock protein 70 A1-like isoform X1 [K03283]
* 123297752: heat shock protein 70 A1-like isoform X1 [K03283]
* 123297902: heat shock protein 70 A1-like isoform X1 [K03283]
* 123299005: heat shock protein 70 A1-like isoform X1 [K03283]
* 123299067: heat shock 70 kDa protein-like isoform X1 [K03283]
* 123303453: heat shock protein 68-like isoform X1 [K03283]
* Hsc70-4 (123304792): heat shock 70 kDa protein cognate 4 [K03283]
* 123304976: heat shock protein 68-like isoform X1 [K03283]
* Hsp83 (123306014): molecular chaperone HtpG [K04079]
* Dop2R (123292510): dopamine receptor D2 [K04145]
* 123298314: growth hormone secretagogue receptor [K04284]
* Dsor1 (123293365): dual specificity mitogen-activated protein kinase kinase dSOR1 isoform X1 [K04368; EC 2.7.12.2]
* rl (123295787): mitogen-activated protein kinase 1 [K04371; EC 2.7.11.24]
* Akt (123300212): RAC serine/threonine-protein kinase [K04456; EC 2.7.11.1]
* 123293288: CREB-binding protein-like isoform X1 [K04498; EC 2.3.1.48]
* Med (123302614): mothers against decapentaplegic homolog 4 [K04501]
* 123301218: serpin A [K04525]
* Gbeta13F (123302371): guanine nucleotide-binding protein G(I)/G(S)/G(T) subunit beta-1 [K04536]
* Gbeta5 (123298638): guanine nucleotide-binding protein subunit beta-5 [K04539]
* Ggamma30A (123295437): guanine nucleotide-binding protein G(I)/G(S)/G(O) subunit gamma-13 [K04547]
* 123294776: corticotropin releasing hormone receptor 1 [K04578]
* Galphai (123302369): guanine nucleotide-binding protein G(i) subunit alpha [K04630]
* Galphas (123305688): guanine nucleotide-binding protein G(s) subunit alpha [K04632]
* 123305795: guanine nucleotide-binding protein G(q) subunit alpha [K04634]
* put (123293970): activin receptor type-2A [K04670; EC 2.7.11.30]
* sax (123291042): activin receptor type-1 [K04675; EC 2.7.11.30]
* Ca-alpha1D (123302580): voltage-dependent calcium channel L type alpha-1D [K04851]
* slo (123290461): potassium large conductance calcium-activated channel subfamily M alpha member 1 [K04936]
* 123293403: insulin-like growth factor 1 receptor [K05087; EC 2.7.10.1]
* 123293113: gamma-aminobutyric acid receptor alpha-like [K05175]
* 123296964: glutamate receptor 1-like [K05199]
* Nmdar1 (123296701): glutamate receptor ionotropic, NMDA 1 [K05208]
* Nmdar2 (123299226): glutamate receptor ionotropic, NMDA 2B [K05210]
* 123294065: arginine vasopressin [K05242]
* norpA (123294279): 1-phosphatidylinositol 4,5-bisphosphate phosphodiesterase isoform X1 [K05858; EC 3.1.4.11]
* Plc21C (123294881): 1-phosphatidylinositol 4,5-bisphosphate phosphodiesterase classes I and II isoform X1 [K05858; EC 3.1.4.11]
* CrebB (123294469): cyclic AMP-responsive element-binding protein 1 isoform X1 [K05870]
* HDAC1 (123297485): histone deacetylase HDAC1 [K06067; EC 3.5.1.98]
* Hsl (123293512): hormone-sensitive lipase [K07188; EC 3.1.1.79]
* SREBP (123292374): sterol regulatory element-binding protein 1 [K07197]
* Tor (123301518): serine/threonine-protein kinase Tor [K07203; EC 2.7.11.1]
* rut (123296813): Ca(2+)/calmodulin-responsive adenylate cyclase isoform X1 [K08041; EC 4.6.1.1]
* Adcy2 (123299263): adenylate cyclase type 2 [K08042; EC 4.6.1.1]
* 123290745: adenylate cyclase type 3-like [K08043; EC 4.6.1.1]
* 123304024: LOW QUALITY PROTEIN: adenylate cyclase type 6 [K08045; EC 4.6.1.1]
* Adcy8 (123291544): adenylyl cyclase 78C [K08048; EC 4.6.1.1]
* Ac13E (123292957): adenylate cyclase type 9 [K08049; EC 4.6.1.1]
* kar (123300650): MFS transporter, MCT family, solute carrier family 16 (monocarboxylic acid transporters), member 10 [K08187]
* Eip78C (123295293): ecdysone-induced protein 78C [K08530]
* 123293044: LOW QUALITY PROTEIN: nuclear receptor subfamily 4 group A member 1-like [K08558]
* 123291848: GATA-binding factor A-like isoform X1 [K09183]
* scro (123293242): homeobox protein Nkx-2.4 isoform X1 [K09342]
* Lim3 (123292093): LIM/homeobox protein Lhx3 [K09374]
* 123292495: forkhead box protein D3-A-like isoform X1 [K09405]
* 123293521: G1/S-specific cyclin-D2 [K10151]
* Stat92E (123290948): signal transducer and activator of transcription 5B [K11224]
* 123295333: estradiol 17-beta-dehydrogenase 8 [K13370; EC 1.1.1.62, 1.1.1.239]
* Duox (123291727): dual oxidase [K13411; EC 1.6.3.1, 1.11.1.-]
* 123294128: dual oxidase 2-like [K13411; EC 1.6.3.1, 1.11.1.-]
* MED14 (123291547): mediator of RNA polymerase II transcription subunit 14 [K15156]
* 123294846: insulin-like growth factor-binding protein complex acid labile subunit [K17256]
* 123300043: GATA-binding factor 2-like isoform X1 [K17894]
* Smox (123299982): mothers against decapentaplegic homolog 3 [K23605]
